Organism: Zostera marina
Source: MapMan bin assignment (PLAZA 5.0)

Genes assigned to this bin (1):
- Zosma04g00870

MapMan bin: Cell cycle organisation > mitosis and meiosis > meiotic recombination > meiotic crossover > class II interference-insensitive crossover pathway > MUS81-independent pathway > endonuclease (FAN1)
Identifier: 13.3.5.5.2.2.1
Parent bin: Cell cycle organisation > mitosis and meiosis > meiotic recombination > meiotic crossover > class II interference-insensitive crossover pathway > MUS81-independent pathway
